Pentose phosphate pathway in Litchfieldia salsa

Class: Carbohydrate degradation. Proteins placed by automatic annotation (unreviewed entries).

Sub-pathway: D-ribulose 5-phosphate from D-glucose 6-phosphate (oxidative stage)
Step 1 of 3: glucose-6-phosphate dehydrogenase (NADP(+)) (EC 1.1.1.49); glucose-6-phosphate dehydrogenase [NAD(P)(+)] (EC 1.1.1.363). Genes: zwf (SAMN05216565_111121, A0A1H0WIU2)
  D-glucose 6-phosphate + NADP(+) = 6-phospho-D-glucono-1,5-lactone + NADPH + H(+) [RHEA:15841]
Step 3 of 3: phosphogluconate dehydrogenase (NADP(+)-dependent, decarboxylating) (EC 1.1.1.44). Genes: SAMN05216565_10756 (A0A1H0VL46), SAMN05216565_111123 (A0A1H0WHU2)
  6-phospho-D-gluconate + NADP(+) = D-ribulose 5-phosphate + CO2 + NADPH [RHEA:10116]
